Organism: Spirodela polyrhiza
Source: MapMan bin assignment (PLAZA 5.0)

Genes assigned to this bin (1):
- Spipo22G0004400

MapMan bin: Multi-process regulation > circadian clock system > evening element regulation > transcriptional co-activator (LNK)
Identifier: 27.1.6.1
Parent bin: Multi-process regulation > circadian clock system > evening element regulation
